Starch and sucrose metabolism in Vibrio mimicus VM603
Subsystem of AGORA2 Vibrio mimicus VM603, a genome-scale metabolic model of Vibrio mimicus VM603, version 2.01. It holds 16 reactions and 19 genes.

1. Amylomaltase (maltotriose) (AMALT1), EC 2.4.1.25
   Maltose + maltotriose -> D-glucose + Maltotetraose  (cytosol)
   Genes: VMB_RS16760

2. Sucrose:sucrose 1F-beta-D-fructosyltransferase (S1FBFRCTSLT)
   2 Sucrose <-> 1F-beta-D-Fructosylsucrose + D-glucose  (cytosol)
   Genes: WP_001088541.1 or VMB_RS15345

3. Amylomaltase (maltotetraose) (AMALT2), EC 2.4.1.25
   Maltose + Maltotetraose -> D-glucose + maltopentaose  (cytosol)
   Genes: VMB_RS16760

4. Amylomaltase (maltopentaose) (AMALT3), EC 2.4.1.25
   Maltose + maltopentaose -> D-glucose + Maltohexaose  (cytosol)
   Genes: VMB_RS16760

5. Amylomaltase (maltohexaose) (AMALT4), EC 2.4.1.25
   Maltose + Maltohexaose -> D-glucose + maltoheptaose  (cytosol)
   Genes: VMB_RS16760

6. 1,4-beta-D-Glucan glucohydrolase (BGLA), EC 3.2.1.21
   cellobiose + Water -> 2 D-glucose  (cytosol)
   Genes: VMB_RS00715

7. beta-glucoside kinase, cellobiose kinase (CELLBK)
   ATP + cellobiose -> 6-Phospho-beta-D-glucosyl-(1,4)-D-glucose + ADP + proton  (cytosol)
   Genes: WP_001062928.1 or VMB_RS07930

8. glycogen synthase (ADPGlc) (GLCS1), EC 2.4.1.21
   ADP alpha-D-glucoside(2-) -> ADP + Glycogen + proton  (cytosol)
   Genes: VMB_RS01015

9. glycogen phosphorylase (GLCP)
   Glycogen + hydrogenphosphate -> D-Glucose 1-phosphate  (cytosol)
   Genes: VMB_RS16755 or WP_000805367.1

10. 3 phospho D glyceroyl phosphate alpha D glucose 1 phosphate 6 phosphotransferase (G16BPSi)
   3-Phospho-D-glyceroyl phosphate + D-Glucose 1-phosphate -> 3-Phospho-D-glycerate + Alpha-D-Glucose 1,6-bisphosphate  (cytosol)
   Genes: VMB_RS09265 or WP_000640687.1

11. D Glucose 1 phosphate D glucose 1 phosphate 6 phosphotransferase irreversible (G1PPTi)
   2 D-Glucose 1-phosphate + proton -> Alpha-D-Glucose 1,6-bisphosphate + D-glucose  (cytosol)
   Genes: WP_000680390.1

12. Alpha-Glucosidase (MALT), EC 3.2.1.20
   Water + Maltose -> 2 D-glucose  (cytosol)
   Genes: (VMB_RS12755 or VMB_RS03730) or WP_032468910.1

13. maltose-6-phosphate hydrolase (MALT6PH), EC 3.2.1.122
   Water + Maltose 6-phosphate -> D-Glucose 6-phosphate + D-glucose  (cytosol)

14. trehalose-6-phosphate hydrolase (TRE6PH), EC 3.2.1.93
   Water + alpha,alpha-Trehalose 6-phosphate -> D-Glucose 6-phosphate + D-glucose  (cytosol)
   Genes: VMB_RS15200

15. Alpha, Alpha-Trehalase (TREH), EC 3.2.1.28
   Water + Trehalose -> 2 D-glucose  (cytosol)
   Genes: VMB_RS00900

16. UDPglucose Pyrophosphohydrolase (UDPGP), EC 3.6.1.45, 3.6.1.8, 3.6.1.9
   Water + UDPglucose -> D-Glucose 1-phosphate + 2 proton + UMP  (cytosol)
   Genes: VMB_RS09910 or VMB_RS07025